Oxalate degradation in Moellerella wisconsensis ATCC 35017

Class: Metabolic intermediate degradation. Proteins placed by automatic annotation (unreviewed entries).

Sub-pathway: CO(2) and formate from oxalate
Step 1 of 2: formyl-CoA transferase (EC 2.8.3.16). Genes: frc (M992_0838, A0A0N0IB95), frc (M992_0841, A0A0N0ZB74)
  formyl-CoA + oxalate = oxalyl-CoA + formate [RHEA:16545]
